Sporosarcina pasteurii DSM 33
=============================

Carbohydrate-active enzymes of this genome, by CAZy family (locus or protein name [GenBank protein]).
Taxonomy ID: 1474
Lineage: cellular organisms; Bacteria; Bacillati; Bacillota; Bacilli; Caryophanales; Caryophanaceae; Sporosarcina
Glycoside Hydrolases (GH) in 9 proteins; GlycosylTransferases (GT) in 15 proteins; Carbohydrate Esterases (CE) in 4 proteins; Carbohydrate-Binding Modules (CBM) in 9 proteins

GH4 (1): AB1H92_03190 [XEE11639.1]
GH13 (1): AB1H92_11010 [XEE10172.1]
GH23 (1): AB1H92_10885 [XEE10153.1]
GH65 (2): AB1H92_03360 [XEE11670.1]; AB1H92_03390 [XEE11676.1]
GH73 (1): AB1H92_02275 [XEE11469.1]
GHnc (1): AB1H92_06965 [XEE12342.1]
GT2+GT2 (1): AB1H92_07660 [XEE12473.1]
GT4 (3): AB1H92_02270 [XEE11468.1]; AB1H92_02370 [XEE11487.1]; AB1H92_08585 (BshA) [XEE09720.1]
GT26 (1): AB1H92_02305 [XEE11475.1]
GT28 (1): AB1H92_06600 [XEE12275.1]
GT51 (5): AB1H92_03800 [XEE11754.1]; AB1H92_01830 [XEE11385.1]; AB1H92_08520 [XEE09707.1]; AB1H92_12245 [XEE10384.1]; AB1H92_04585 [XEE11898.1]
GT119 (3): AB1H92_10510 [XEE10083.1]; AB1H92_10305 (FtsW) [XEE10043.1]; AB1H92_14360 [XEE10752.1]
GTnc (1): AB1H92_01655 [XEE11352.1]
CE4 (3): AB1H92_13265 (PdaA) [XEE10557.1]; AB1H92_04145 (fragment) [XEE11820.1]; AB1H92_09100 [XEE09818.1]
CE9 (1): AB1H92_09225 (NagA) [XEE09843.1]
CBM50 (6): AB1H92_15970 [XEE11047.1]; AB1H92_11725 [XEE10305.1]; AB1H92_06160 [XEE12192.1]; AB1H92_02240 [XEE11462.1]; AB1H92_03645 [XEE11723.1]; AB1H92_08780 [XEE09757.1]
CBM50+CBM50+CBM50 (1): AB1H92_09175 [XEE09833.1]
CBM50+CBM50+GH18 (2): AB1H92_06750 [XEE12301.1]; AB1H92_11645 [XEE10290.1]